One subsystem of EMBL GEMs Corynebacterium phocae M408 89 1, a genome-scale metabolic model of Corynebacterium phocae M408 89 1: 66 reactions and 11 genes.
The model file names no subsystems; reactions are grouped by the subsystem or pathway that their identifiers have in BiGG, VMH, KEGG or MetaCyc, so a group may be only a fragment of its pathway.

- Dodecanoyl-ACP (n-C12:0ACP) + H+ + Phosphate -> Acyl carrier protein + Dodecanoly-phosphate (n-C12:0) in the cytosol. Acyl-(acyl carrier protein):phosphate acyltransferase (C12:0), no gene assigned.
- Dodecanoly-phosphate (n-C12:0) + H2O -> Dodecanoate (n-C12:0) + 2 H+ + Phosphate in the cytosol. Acylphosphatase (C12:0), encoded by WP_075733598.1.
- 2-Acyl-sn-glycero-3-phosphoethanolamine (n-C12:0) + ATP + Dodecanoate (n-C12:0) -> AMP + Phosphatidylethanolamine (didodecanoyl, n-C12:0) + Diphosphate in the cytosol. 2-acyl-glycerophospho-ethanolamine acyltransferase (n-C12:0), encoded by WP_075733248.1.
- 2-Acyl-sn-glycero-3-phosphoglycerol (n-C12:0) + ATP + Dodecanoate (n-C12:0) -> AMP + Phosphatidylglycerol (didodecanoyl, n-C12:0) + Diphosphate in the cytosol. 2-acyl-glycerophospho-glycerol acyltransferase (n-C12:0), encoded by WP_075733248.1.
- H+ + Myristoyl-ACP (n-C14:0ACP) + Phosphate -> Acyl carrier protein + Tetradecanoyl-phosphate (n-C14:0) in the cytosol. Acyl-(acyl carrier protein):phosphate acyltransferase (C14:0), no gene assigned.
- H2O + Tetradecanoyl-phosphate (n-C14:0) -> 2 H+ + Phosphate + Tetradecanoate (n-C14:0) in the cytosol. Acylphosphatase (C14:0), encoded by WP_075733598.1.
- 2-Acyl-sn-glycero-3-phosphoethanolamine (n-C14:0) + ATP + Tetradecanoate (n-C14:0) -> AMP + Phosphatidylethanolamine (ditetradecanoyl, n-C14:0) + Diphosphate in the cytosol. 2-acyl-glycerophospho-ethanolamine acyltransferase (n-C14:0), encoded by WP_075733248.1.
- 2-Acyl-sn-glycero-3-phosphoglycerol (n-C14:0) + ATP + Tetradecanoate (n-C14:0) -> AMP + Phosphatidylglycerol (ditetradecanoyl, n-C14:0) + Diphosphate in the cytosol. 2-acyl-glycerophospho-glycerol acyltransferase (n-C14:0), encoded by WP_075733248.1.
- H+ + Phosphate + Cis-tetradec-7-enoyl-[acyl-carrier protein] (n-C14:1) -> Acyl carrier protein + Tetradecanoyl-phosphate (n-C14:1) in the cytosol. Acyl-(acyl carrier protein):phosphate acyltransferase (C14:1), no gene assigned.
- H2O + Tetradecanoyl-phosphate (n-C14:1) -> 2 H+ + Phosphate + Tetradecenoate (n-C14:1) in the cytosol. Acylphosphatase (C14:1), encoded by WP_075733598.1.
- 2-Acyl-sn-glycero-3-phosphoethanolamine (n-C14:1) + ATP + Tetradecenoate (n-C14:1) -> AMP + Phosphatidylethanolamine (ditetradec-7-enoyl, n-C14:1) + Diphosphate in the cytosol. 2-acyl-glycerophospho-ethanolamine acyltransferase (n-C14:1), encoded by WP_075733248.1.
- 2-Acyl-sn-glycero-3-phosphoglycerol (n-C14:1) + ATP + Tetradecenoate (n-C14:1) -> AMP + Phosphatidylglycerol (ditetradec-7-enoyl, n-C14:1) + Diphosphate in the cytosol. 2-acyl-glycerophospho-glycerol acyltransferase (n-C14:1), encoded by WP_075733248.1.
- H+ + Cis-hexadec-9-enoyl-[acyl-carrier protein] (n-C16:1) + Phosphate -> Acyl carrier protein + Hexadecanoyl-phosphate (n-C16:1) in the cytosol. Acyl-(acyl carrier protein):phosphate acyltransferase (C16:1), no gene assigned.
- H2O + Hexadecanoyl-phosphate (n-C16:1) -> 2 H+ + Hexadecenoate (n-C16:1) + Phosphate in the cytosol. Acylphosphatase (C16:1), encoded by WP_075733598.1.
- 2-Acyl-sn-glycero-3-phosphoethanolamine (n-C16:1) + ATP + Hexadecenoate (n-C16:1) -> AMP + Phosphatidylethanolamine (dihexadec-9enoyl, n-C16:1) + Diphosphate in the cytosol. 2-acyl-glycerophospho-ethanolamine acyltransferase (n-C16:1), encoded by WP_075733248.1.
- 2-Acyl-sn-glycero-3-phosphoglycerol (n-C16:1) + ATP + Hexadecenoate (n-C16:1) -> AMP + Phosphatidylglycerol (dihexadec-9-enoyl, n-C16:1) + Diphosphate in the cytosol. 2-acyl-glycerophospho-glycerol acyltransferase (n-C16:1), encoded by WP_075733248.1.
- H+ + Octadecanoyl-ACP (n-C18:0ACP) + Phosphate -> Acyl carrier protein + Octadecanoyl-phosphate (n-C18:0) in the cytosol. Acyl-(acyl carrier protein):phosphate acyltransferase (C18:0), no gene assigned.
- H2O + Octadecanoyl-phosphate (n-C18:0) -> 2 H+ + Octadecanoate (n-C18:0) + Phosphate in the cytosol. Acylphosphatase (C18:0), encoded by WP_075733598.1.
- 2-Acyl-sn-glycero-3-phosphoethanolamine (n-C18:0) + ATP + Octadecanoate (n-C18:0) -> AMP + Phosphatidylethanolamine (dioctadecanoyl, n-C18:0) + Diphosphate in the cytosol. 2-acyl-glycerophospho-ethanolamine acyltransferase (n-C18:0) (EC 2.3.1.40), encoded by WP_075733248.1.
- 2-Acyl-sn-glycero-3-phosphoglycerol (n-C18:0) + ATP + Octadecanoate (n-C18:0) -> AMP + Phosphatidylglycerol (dioctadecanoyl, n-C18:0) + Diphosphate in the cytosol. 2-acyl-glycerophospho-glycerol acyltransferase (n-C18:0), encoded by WP_075733248.1.
- H+ + Cis-octadec-11-enoyl-[acyl-carrier protein] (n-C18:1) + Phosphate -> Acyl carrier protein + Octadecanoyl-phosphate (n-C18:1) in the cytosol. Acyl-(acyl carrier protein):phosphate acyltransferase (C18:1), no gene assigned.
- H2O + Octadecanoyl-phosphate (n-C18:1) -> 2 H+ + Octadecenoate (n-C18:1) + Phosphate in the cytosol. Acylphosphatase (C18:1), encoded by WP_075733598.1.
- 2-Acyl-sn-glycero-3-phosphoethanolamine (n-C18:1) + ATP + Octadecenoate (n-C18:1) -> AMP + Phosphatidylethanolamine (dioctadec-11-enoyl, n-C18:1) + Diphosphate in the cytosol. 2-acyl-glycerophospho-ethanolamine acyltransferase (n-C18:1), encoded by WP_075733248.1.
- 2-Acyl-sn-glycero-3-phosphoglycerol (n-C18:1) + ATP + Octadecenoate (n-C18:1) -> AMP + Phosphatidylglycerol (dioctadec-11-enoyl, n-C18:1) + Diphosphate in the cytosol. 2-acyl-glycerophospho-glycerol acyltransferase (n-C18:1), encoded by WP_075733248.1.
- 1,2-Diacyl-sn-glycerol (dihexadecanoyl, n-C16:0) + ATP -> ADP + H+ + 1,2-dihexadecanoyl-sn-glycerol 3-phosphate in the cytosol. Diacylglycerol kinase (n-C16:0) (EC 2.7.1.107), no gene assigned.
- CTP + H+ + 1,2-dihexadecanoyl-sn-glycerol 3-phosphate -> CDP-1,2-dihexadecanoylglycerol + Diphosphate in the cytosol. CDP-diacylglycerol synthetase (n-C16:0) (EC 2.7.7.41), encoded by WP_075733706.1 or WP_084559679.1.
- CDP-1,2-dihexadecanoylglycerol + Myo-Inositol -> CMP + H+ + Phosphatidyl 1D myo inositol in the cytosol. CDPPT160, encoded by WP_075733861.1.
- CDP-1,2-dihexadecanoylglycerol + Glycerol 3-phosphate -> CMP + H+ + Phosphatidylglycerophosphate (dihexadecanoyl, n-C16:0) in the cytosol. Phosphatidylglycerol synthase (n-C16:0) (EC 2.7.8.5), encoded by WP_084559683.1.
- 1,2-Diacyl-sn-glycerol (dihexadec-9-enoyl, n-C16:1) + ATP -> ADP + H+ + 1,2-dihexadec-9-enoyl-sn-glycerol 3-phosphate in the cytosol. Diacylglycerol kinase (n-C16:1), no gene assigned.
- CTP + H+ + 1,2-dihexadec-9-enoyl-sn-glycerol 3-phosphate -> CDP-1,2-dihexadec-9-enoylglycerol + Diphosphate in the cytosol. CDP-diacylglycerol synthetase (n-C16:1) (EC 2.7.7.41), encoded by WP_075733706.1.
- CDP-1,2-dihexadec-9-enoylglycerol + H2O -> CMP + 2 H+ + 1,2-dihexadec-9-enoyl-sn-glycerol 3-phosphate in the cytosol. CDP-Diacylglycerol pyrophostatase (n-C16:1) (EC 3.6.1.26), no gene assigned.
- Sn-Glycero-3-phosphoethanolamine + H2O -> Ethanolamine + Glycerol 3-phosphate + H+ in the cytosol. Glycerophosphodiester phosphodiesterase (Glycerophosphoethanolamine) (EC 3.1.4.46), encoded by WP_075736033.1.
- Glycerol 3-phosphate + Palmitoyl-ACP (n-C16:0ACP) -> 1-hexadecanoyl-sn-glycerol 3-phosphate + Acyl carrier protein in the cytosol. Glycerol-3-phosphate acyltransferase (C16:0) (EC 2.3.1.15), no gene assigned.
- 1-hexadecanoyl-sn-glycerol 3-phosphate + Palmitoyl-ACP (n-C16:0ACP) -> Acyl carrier protein + 1,2-dihexadecanoyl-sn-glycerol 3-phosphate in the cytosol. 1-hexadecanoyl-sn-glycerol 3-phosphate O-acyltransferase (n-C16:0) (EC 2.3.1.51), encoded by WP_075733460.1.
- Glycerol 3-phosphate + NAD+ <-> Dihydroxyacetone phosphate + H+ + NADH in the cytosol. Glycerol-3-phosphate dehydrogenase (NAD) (EC 1.1.1.94), encoded by WP_075734285.1 or WP_075736007.1.
- 2-hexadecanoyl-sn-glycerol 3-phosphate + H2O -> Glycerol 3-phosphate + 2 H+ + Hexadecanoate (n-C16:0) in the cytosol. Lysophospholipase L2 (2-acylglycerophosphotidate, n-C16:0) (EC 3.1.1.5), no gene assigned.
- 2-Acyl-sn-glycero-3-phosphoethanolamine (n-C16:0) + ATP + Hexadecanoate (n-C16:0) -> AMP + Phosphatidylethanolamine (dihexadecanoyl, n-C16:0) + Diphosphate in the cytosol. 2-acyl-glycerophospho-ethanolamine acyltransferase (n-C16:0) (EC 2.3.1.40), encoded by WP_075733248.1.
- 2-Acyl-sn-glycero-3-phosphoglycerol (n-C16:0) + ATP + Hexadecanoate (n-C16:0) -> AMP + Phosphatidylglycerol (dihexadecanoyl, n-C16:0) + Diphosphate in the cytosol. 2-acyl-glycerophospho-glycerol acyltransferase (n-C16:0), encoded by WP_075733248.1.
- H2O + 1,2-dihexadec-9-enoyl-sn-glycerol 3-phosphate -> 1,2-Diacyl-sn-glycerol (dihexadec-9-enoyl, n-C16:1) + Phosphate in the periplasm. Phosphatidate phosphatase (periplasmic, n-C16:1), no gene assigned.
- H2O + Phosphatidylglycerophosphate (dihexadecanoyl, n-C16:0) -> Phosphatidylglycerol (dihexadecanoyl, n-C16:0) + Phosphate in the periplasm. Phosphatidylglycerol phosphate phosphatase (periplasm, n-C16:0) (EC 3.1.3.27), no gene assigned.
- 2 Phosphatidylglycerol (dihexadecanoyl, n-C16:0) <-> Cardiolipin (tetrahexadecanoyl, n-C16:0) + Glycerol in the periplasm. Cardiolipin synthase (periplasmic, n-C16:0), encoded by WP_075735747.1.
- Cardiolipin (tetrahexadecanoyl, n-C16:0) + H2O -> H+ + 1,2-dihexadecanoyl-sn-glycerol 3-phosphate + Phosphatidylglycerol (dihexadecanoyl, n-C16:0) in the periplasm. Cardiolipin hydrolase (periplasm, n-C16:0), no gene assigned.
- H2O + 1,2-dihexadecanoyl-sn-glycerol 3-phosphate -> 2-hexadecanoyl-sn-glycerol 3-phosphate + Hexadecanoate (n-C16:0) in the periplasm. Phospholipase A1 (phosphatidate, n-C16:0) (periplasm) (EC 3.1.1.32), no gene assigned.
- H2O + Phosphatidylglycerol (dihexadecanoyl, n-C16:0) -> 2-Acyl-sn-glycero-3-phosphoglycerol (n-C16:0) + H+ + Hexadecanoate (n-C16:0) in the periplasm. Phospholipase A1 (phosphatidylglycerol, n-C16:0) (periplasm), no gene assigned.
- H2O + Phosphatidylethanolamine (didodecanoyl, n-C12:0) -> 2-Acyl-sn-glycero-3-phosphoethanolamine (n-C12:0) + Dodecanoate (n-C12:0) + H+ in the periplasm. Phospholipase A1 (phosphatidylethanolamine, n-C12:0) (periplasm), no gene assigned.
- H2O + Phosphatidylethanolamine (ditetradecanoyl, n-C14:0) -> 2-Acyl-sn-glycero-3-phosphoethanolamine (n-C14:0) + H+ + Tetradecanoate (n-C14:0) in the periplasm. Phospholipase A1 (phosphatidylethanolamine, n-C14:0) (periplasm), no gene assigned.
- H2O + Phosphatidylethanolamine (ditetradec-7-enoyl, n-C14:1) -> 2-Acyl-sn-glycero-3-phosphoethanolamine (n-C14:1) + H+ + Tetradecenoate (n-C14:1) in the periplasm. Phospholipase A1 (phosphatidylethanolamine, n-C14:1) (periplasm), no gene assigned.
- H2O + Phosphatidylethanolamine (dihexadecanoyl, n-C16:0) -> 2-Acyl-sn-glycero-3-phosphoethanolamine (n-C16:0) + H+ + Hexadecanoate (n-C16:0) in the periplasm. Phospholipase A1 (phosphatidylethanolamine, n-C16:0) (periplasm) (EC 3.1.1.32), no gene assigned.
- H2O + Phosphatidylethanolamine (dihexadec-9enoyl, n-C16:1) -> 2-Acyl-sn-glycero-3-phosphoethanolamine (n-C16:1) + H+ + Hexadecenoate (n-C16:1) in the periplasm. Phospholipase A1 (phosphatidylethanolamine, n-C16:1) (periplasm), no gene assigned.
- H2O + Phosphatidylethanolamine (dioctadecanoyl, n-C18:0) -> 2-Acyl-sn-glycero-3-phosphoethanolamine (n-C18:0) + H+ + Octadecanoate (n-C18:0) in the periplasm. Phospholipase A1 (phosphatidylethanolamine, n-C18:0) (periplasm) (EC 3.1.1.32), no gene assigned.
- H2O + Phosphatidylethanolamine (dioctadec-11-enoyl, n-C18:1) -> 2-Acyl-sn-glycero-3-phosphoethanolamine (n-C18:1) + H+ + Octadecenoate (n-C18:1) in the periplasm. Phospholipase A1 (phosphatidylethanolamine, n-C18:1) (periplasm), no gene assigned.
- H2O + Phosphatidylglycerol (didodecanoyl, n-C12:0) -> 2-Acyl-sn-glycero-3-phosphoglycerol (n-C12:0) + Dodecanoate (n-C12:0) + H+ in the periplasm. Phospholipase A1 (phosphatidylglycerol, n-C12:0) (periplasm), no gene assigned.
- H2O + Phosphatidylglycerol (ditetradecanoyl, n-C14:0) -> 2-Acyl-sn-glycero-3-phosphoglycerol (n-C14:0) + H+ + Tetradecanoate (n-C14:0) in the periplasm. Phospholipase A1 (phosphatidylglycerol, n-C14:0) (periplasm), no gene assigned.
- H2O + Phosphatidylglycerol (ditetradec-7-enoyl, n-C14:1) -> 2-Acyl-sn-glycero-3-phosphoglycerol (n-C14:1) + H+ + Tetradecenoate (n-C14:1) in the periplasm. Phospholipase A1 (phosphatidylglycerol, n-C14:1) (periplasm), no gene assigned.
- H2O + Phosphatidylglycerol (dihexadec-9-enoyl, n-C16:1) -> 2-Acyl-sn-glycero-3-phosphoglycerol (n-C16:1) + H+ + Hexadecenoate (n-C16:1) in the periplasm. Phospholipase A1 (phosphatidylglycerol, n-C16:1) (periplasm), no gene assigned.
- H2O + Phosphatidylglycerol (dioctadecanoyl, n-C18:0) -> 2-Acyl-sn-glycero-3-phosphoglycerol (n-C18:0) + H+ + Octadecanoate (n-C18:0) in the periplasm. Phospholipase A1 (phosphatidylglycerol, n-C18:0) (periplasm), no gene assigned.
- H2O + Phosphatidylglycerol (dioctadec-11-enoyl, n-C18:1) -> 2-Acyl-sn-glycero-3-phosphoglycerol (n-C18:1) + H+ + Octadecenoate (n-C18:1) in the periplasm. Phospholipase A1 (phosphatidylglycerol, n-C18:1) (periplasm), no gene assigned.
- 5 H+ + 3 NADH + Sulfite -> 3 H2O + Hydrogen sulfide + 3 NAD+ in the cytosol. Sulfite reductase, no gene assigned.
- CDP-1,2-ditetradecanoylglycerol + H2O -> CMP + 2 H+ + 1,2-ditetradecanoyl-sn-glycerol 3-phosphate in the cytosol. CDP-Diacylglycerol pyrophostatase (n-C14:0) (EC 3.6.1.26), no gene assigned.
- CTP + H+ + 1,2-ditetradecanoyl-sn-glycerol 3-phosphate -> CDP-1,2-ditetradecanoylglycerol + Diphosphate in the cytosol. CDP-diacylglycerol synthetase (n-C14:0) (EC 2.7.7.41), encoded by WP_075733706.1.
- H2O + Cdp diacylglycerol (C16:0, C19:0) -> CMP + 2 H+ + 1,2-sn-glycerol 3-phosphate in the cytosol. CDP-Diacylglycerol pyrophostatase (C16:0, C19:0), no gene assigned.
- CTP + H+ + 1,2-sn-glycerol 3-phosphate -> Diphosphate + Cdp diacylglycerol (C16:0, C19:0) in the cytosol. CDP-diacylglycerol synthetase (C16:0, C19:0), encoded by WP_084559679.1.
- CDP-1,2-dioctadecanoylglycerol + H2O -> CMP + 2 H+ + 1,2-dioctadecanoyl-sn-glycerol 3-phosphate in the cytosol. CDP-Diacylglycerol pyrophostatase (n-C18:0) (EC 3.6.1.26), no gene assigned.
- CTP + H+ + 1,2-dioctadecanoyl-sn-glycerol 3-phosphate -> CDP-1,2-dioctadecanoylglycerol + Diphosphate in the cytosol. CDP-diacylglycerol synthetase (n-C18:0) (EC 2.7.7.41), encoded by WP_075733706.1.
- H2O + Cdp diacylglycerol (C19:0, C19:0) -> CMP + 2 H+ + 1,2-sn-glycerol 3-phosphate in the cytosol. CDAPPA190, no gene assigned.
- CTP + H+ + 1,2-sn-glycerol 3-phosphate -> Diphosphate + Cdp diacylglycerol (C19:0, C19:0) in the cytosol. DASYN190190, encoded by WP_084559679.1.

Genes: WP_075733248.1, WP_075733460.1, WP_075733598.1, WP_075733861.1, WP_075735747.1, WP_075733706.1, WP_084559679.1, WP_075734285.1, WP_075736007.1, WP_075736033.1, WP_084559683.1

Subsystem: Glycerophospholipid metabolism